EMBL GEMs Yaniella halotolerans DSM 15476: Valine, leucine and isoleucine degradation
Organism: Yaniella halotolerans DSM 15476
3 reactions and 4 genes.
The model file names no subsystems; reactions are grouped by the subsystem or pathway that their identifiers have in BiGG, VMH, KEGG or MetaCyc, so a group may be only a fragment of its pathway.

- H2O + Trans-2-Methylbut-2-enoyl-CoA ⇌ (S)-3-Hydroxy-2-methylbutyryl-CoA in the cytosol. 2 Methylprop 2 enoyl CoA  2 Methylbut 2 enoyl CoA (EC 4.2.1.17), encoded by WP_022869889.1 or WP_022870368.1.
- NAD+ + (S)-3-Hydroxy-2-methylbutyryl-CoA ⇌ H+ + NADH + 2-Methyl-3-acetoacetyl-CoA in the cytosol. 3 hydroxyacyl CoA dehydrogenase  2 Methylacetoacetyl CoA (EC 1.1.1.35), no gene assigned.
- CoA + 2-Methyl-3-acetoacetyl-CoA → Acetyl-CoA + Propanoyl-CoA in the cytosol. 2-Methylacetyl-CoA thiolase (EC 2.3.1.9), encoded by WP_022869618.1 or WP_022871519.1.

Genes: WP_022869889.1, WP_022870368.1, WP_022869618.1, WP_022871519.1